One subsystem of EMBL GEMs Thalassolituus oleivorans MIL 1, a genome-scale metabolic model of Thalassolituus oleivorans MIL 1: 44 reactions and 47 genes.
The model file names no subsystems; reactions are grouped by the subsystem or pathway that their identifiers have in BiGG, VMH, KEGG or MetaCyc, so a group may be only a fragment of its pathway.

reaction | equation | compartment | EC | gene rule | PMID
Arabinose-5-phosphate isomerase | D-Ribulose 5-phosphate <-> D-Arabinose 5-phosphate | cytosol | 5.3.1.13 | WP_015487678.1 or WP_015488202.1 | -
N-acetylmuramate 6-phosphate hydrolase | N-acetylmuramate 6-phosphate + H2O -> N-Acetyl-D-glucosamine 6-phosphate + D-Lactate | cytosol | 4.2.1.126 | - | -
Alcohol dehydrogenase (glycerol) | D-Glyceraldehyde + H+ + Nicotinamide adenine dinucleotide - reduced <-> Glycerol + Nicotinamide adenine dinucleotide | cytosol | 1.1.1.72 | WP_015487883.1 or WP_025264711.1 | -
Glycerol kinase | ATP + Glycerol -> ADP + Glycerol 3-phosphate + H+ | cytosol | 2.7.1.30 | WP_015487583.1 | -
Glycerol-3-phosphate dehydrogenase (NADP) | Glycerol 3-phosphate + Nicotinamide adenine dinucleotide phosphate <-> Dihydroxyacetone phosphate + H+ + Nicotinamide adenine dinucleotide phosphate - reduced | cytosol | 1.1.1.94 | WP_015486971.1 | -
Alkaline phosphatase | Dihydroxyacetone phosphate + H2O -> Dihydroxyacetone + Phosphate | cytosol | 3.1.3.2 | WP_015485803.1 | -
Glycerol-3-phosphatase | Glycerol 3-phosphate + H2O -> Glycerol + Phosphate | cytosol | 3.1.3.21 | WP_015487236.1 | -
Alcohol dehydrogenase (butanol) | Nicotinamide adenine dinucleotide + Butanol <-> Butanal + H+ + Nicotinamide adenine dinucleotide - reduced | cytosol | 1.1.1, 1.1.1.- | WP_015487883.1 | -
Aldehyde dehydrogenase (butanal, NAD) | Butanal + H2O + Nicotinamide adenine dinucleotide -> Butyrate (n-C4:0) + 2 H+ + Nicotinamide adenine dinucleotide - reduced | cytosol | - | WP_015486579.1 or WP_015486718.1 | -
Aldehyde dehydrogenase (acetaldehyde, NAD) | Acetaldehyde + H2O + Nicotinamide adenine dinucleotide -> Acetate + 2 H+ + Nicotinamide adenine dinucleotide - reduced | cytosol | 1.2.1.5 | WP_015486579.1 or WP_015486718.1 or WP_015488372.1 | -
Aldehyde dehydrogenase (acetaldehyde, NADP) | Acetaldehyde + H2O + Nicotinamide adenine dinucleotide phosphate -> Acetate + 2 H+ + Nicotinamide adenine dinucleotide phosphate - reduced | cytosol | 1.2.1.5 | WP_015488372.1 | -
Aldehyde dehydrogenase (propanal, NADP) | H2O + Nicotinamide adenine dinucleotide phosphate + Propanal -> 2 H+ + Nicotinamide adenine dinucleotide phosphate - reduced + Propionate (n-C3:0) | cytosol | - | WP_015488372.1 | -
Acetate-CoA ligase (ADP-forming) | ATP + Coenzyme A + Propionate (n-C3:0) -> ADP + Phosphate + Propanoyl-CoA | cytosol | 6.2.1.13 | WP_015486263.1 | -
2-methylcitrate synthase | H2O + Oxaloacetate + Propanoyl-CoA -> 2-Methylcitrate + Coenzyme A + H+ | cytosol | 2.3.3.5 | WP_015486792.1 | -
2-methylcitrate dehydratase | 2-Methylcitrate -> Cis-2-Methylaconitate + H2O | cytosol | 4.2.1.79 | - | -
2-methylisocitrate dehydratase | Cis-2-Methylaconitate + H2O <-> Methylisocitrate | cytosol | 4.2.1.99 | WP_015486843.1 or WP_015487085.1 or WP_015487092.1 or WP_041588825.1 | -
Methylisocitrate lyase | Methylisocitrate <-> Pyruvate + Succinate | cytosol | 4.1.3.30 | WP_041588824.1 | -
Phosphate acetyltransferase | Phosphate + Propanoyl-CoA -> Coenzyme A + Propanoyl phosphate | cytosol | 2.3.1.8 | WP_015486226.1 | -
Propionate kinase | ADP + Propanoyl phosphate <-> ATP + Propionate (n-C3:0) | cytosol | 2.7.2.15 | WP_015486227.1 | -
L-fucose isomerase | D Arabinose <-> D-Ribulose | cytosol | 5.3.1.3 | WP_015488233.1 | -
3,5-cyclic-nucleotide phosphodiesterase | H2O + Cyclic diguanosine monophosphate -> H+ + 5-Phosphoguanylyl(3->5)guanosine | cytosol | - | WP_015485221.1 or WP_015485431.1 or WP_015486643.1 or WP_015486973.1 or WP_015487548.1 or WP_015487783.1 or WP_025264597.1 or WP_051052429.1 or WP_081601155.1 | -
Cytidine hydrolase | Cytidine + H2O -> Cytosine + D-Ribose | cytosol | 3.2.2.8 | WP_015488387.1 | -
2,4-dihydroxyhept-2-ene-1,7-dioic acid aldolase | 2,4-Dihydroxyhept-2-enedioate -> Pyruvate + Succinic semialdehyde | cytosol | 4.1.2.52 | - | -
Fatty acid oxidation (Butanoyl-CoA ) | Butanoyl-CoA + Flavin adenine dinucleotide oxidized + H2O + Nicotinamide adenine dinucleotide -> Acetoacetyl-CoA + Flavin adenine dinucleotide reduced + H+ + Nicotinamide adenine dinucleotide - reduced | cytosol | - | WP_015487723.1 and WP_015487885.1 | -
Galactokinase | ATP + D-Galactose <-> ADP + Alpha-D-Galactose 1-phosphate + H+ | cytosol | 2.7.1.6 | WP_015487328.1 | -
Hydroxypyruvate isomerase | Hydroxypyruvate <-> 2-Hydroxy-3-oxopropanoate | cytosol | 5.3.1.22 | WP_015486172.1 | -
Tartronate semialdehyde reductase | 2-Hydroxy-3-oxopropanoate + H+ + Nicotinamide adenine dinucleotide - reduced <-> (R)-Glycerate + Nicotinamide adenine dinucleotide | cytosol | 1.1.1.60 | WP_015486171.1 | -
Hydroxypyruvate reductase (NADH) | H+ + Hydroxypyruvate + Nicotinamide adenine dinucleotide - reduced -> (R)-Glycerate + Nicotinamide adenine dinucleotide | cytosol | 1.1.1.81 | WP_015486483.1 | -
Lactaldehyde dehydrogenase | H2O + L-Lactaldehyde + Nicotinamide adenine dinucleotide -> 2 H+ + L-Lactate + Nicotinamide adenine dinucleotide - reduced | cytosol | 1.2.1.22 | WP_015486579.1 or WP_015486718.1 | -
Lacaldehyde reductase (S-propane-1,2-diol forming) | H+ + L-Lactaldehyde + Nicotinamide adenine dinucleotide - reduced <-> (S)-Propane-1,2-diol + Nicotinamide adenine dinucleotide | cytosol | 1.1.1.77 | WP_015486579.1 or WP_015487883.1 | -
Maltose trehalose isomerase | Trehalose <-> Maltose | cytosol | 5.4.99.16 | WP_015487240.1 | -
Phenylacetate-CoA ligase | ATP + Coenzyme A + Phenylacetic acid -> AMP + Phenylacetyl-CoA + Diphosphate | cytosol | 6.2.1.30 | WP_015488576.1 | -
Phosphoglycolate phosphatase | 2-Phosphoglycolate + H2O -> Glycolate + Phosphate | cytosol | 3.1.3.18 | WP_015487810.1 | -
Glycolate oxidase | Glycolate + Menaquinone 8 -> Glyoxylate + Menaquinol 8 | cytosol | - | - | -
Phosphoglucomutase | D-Glucose 1-phosphate <-> D-Glucose 6-phosphate | cytosol | 5.4.2.5 | WP_015486902.1 | -
Phosphomannomutase | D-Mannose 1-phosphate <-> D-Mannose 6-phosphate | cytosol | 5.4.2.8 | WP_015485397.1 or WP_015487668.1 | -
Mannose 6-phosphate phosphatase | H2O + D-Mannose 6-phosphate -> D-Mannose + Phosphate | cytosol | - | WP_015487236.1 | -
Hexokinase (D-mannose:ATP) | ATP + D-Mannose -> ADP + H+ + D-Mannose 6-phosphate | cytosol | 2.7.1.7 | - | -
Ribose 5-phosphate phosphatase | H2O + Alpha-D-Ribose 5-phosphate -> Phosphate + D-Ribose | cytosol | - | WP_015487236.1 | -
UDPglucose 4-epimerase | UDPglucose <-> UDPgalactose | cytosol | 5.1.3.2 | WP_015487385.1 or WP_015487386.1 or WP_015487388.1 | -
Uridine hydrolase | H2O + Uridine -> D-Ribose + Uracil | cytosol | 3.2.2.3 | WP_015488387.1 | -
3-methyl-2-oxopentanoate dehydrogenase (ferredoxin) | (S)-3-Methyl-2-oxopentanoate + Coenzyme A + Ferredoxin (oxidized form 4:2) <-> CO2 + H+ + 2-Methylbutanoyl-CoA + Ferredoxin (reduced form 4:2) | cytosol | - | - | -
D-fructose 6-phosphate phosphatase | D-Fructose 6-phosphate + H2O -> D-Fructose + Phosphate | cytosol | - | WP_015487236.1 | -
Hexokinase (D-fructose:ATP) | ATP + D-Fructose -> ADP + D-Fructose 6-phosphate + H+ | cytosol | 2.7.1.4 | WP_041588656.1 | -

Genes: WP_015487678.1, WP_015488202.1, WP_015486263.1, WP_015487883.1, WP_025264711.1, WP_015486579.1, WP_015486718.1, WP_015488372.1, WP_015485803.1, WP_015488233.1, WP_015485221.1, WP_015485431.1, WP_015486643.1, WP_015486973.1, WP_015487548.1, WP_015487783.1, WP_025264597.1, WP_051052429.1, WP_081601155.1, WP_015488387.1, WP_015487236.1, WP_015487723.1, WP_015487885.1, WP_015486971.1, WP_015487328.1, WP_015487583.1, WP_041588656.1, WP_015486172.1, WP_015486483.1, WP_041588824.1, WP_015486792.1, WP_015486843.1, WP_015487085.1, WP_015487092.1, WP_041588825.1, WP_015487240.1, WP_015488576.1, WP_015487810.1, WP_015486902.1, WP_015485397.1, WP_015487668.1, WP_015486227.1, WP_015486226.1, WP_015486171.1, WP_015487385.1, WP_015487386.1, WP_015487388.1

Subsystem: Alternate Carbon Metabolism